Chlamydia abortus NL2381-3B

Carbohydrate-active enzymes of this genome, by CAZy family (locus or protein name [GenBank protein]).
Taxonomy ID: 83555
Lineage: cellular organisms; Bacteria; Pseudomonadati; PVC group; Chlamydiota; Chlamydiia; Chlamydiales; Chlamydiaceae; Chlamydia/Chlamydophila group; Chlamydia
Glycoside Hydrolases (GH) in 5 proteins; GlycosylTransferases (GT) in 7 proteins; Carbohydrate Esterases (CE) in 1 proteins; Carbohydrate-Binding Modules (CBM) in 5 proteins

GH77
  ABCH29_05095 [XBU54615.1]
GH171
  ABCH29_02595 [XBU54159.1]
GHnc
  ABCH29_00990 [XBU54807.1]
GT5
  ABCH29_01770 (GlgA) [XBU54949.1]
GT19
  ABCH29_01625 (LpxB) [XBU54921.1]
GT28
  ABCH29_01970 (MurG) [XBU54989.1]
GT30
  ABCH29_00665 (WaaA) [XBU54750.1]
GT35
  ABCH29_00015 [XBU54634.1]
GT119
  ABCH29_02175 [XBU55021.1]
  ABCH29_01975 (FtsW) [XBU54990.1]
CE11
  ABCH29_03225 (LpxC) [XBU54272.1]
CBM48+GH13
  ABCH29_04850 [XBU54570.1]
CBM50
  ABCH29_03545 [XBU54333.1]
  ABCH29_02570 [XBU55095.1]
CBM50+CBM50
  ABCH29_01980 [XBU54991.1]
CBMnc+GH13
  ABCH29_04165 (GlgB) [XBU54444.1]